Organism: Clostridium taeniosporum. Proteins placed by automatic annotation (unreviewed entries).

Sub-pathway: 7,8-dihydroneopterin triphosphate from GTP
Step 1 of 1: GTP cyclohydrolase I (EC 3.5.4.16). Genes: folE (BGI42_08115, A0A1D7XK22)
  GTP + H2O = 7,8-dihydroneopterin 3'-triphosphate + formate + H(+) [RHEA:17473]

Pathway: 7,8-dihydroneopterin triphosphate biosynthesis (cofactor biosynthesis) in Clostridium taeniosporum.
